One subsystem of EMBL GEMs Corynebacterium ciconiae DSM 44920, a genome-scale metabolic model of Corynebacterium ciconiae DSM 44920: 4 reactions.
The model file names no subsystems; reactions are grouped by the subsystem or pathway that their identifiers have in BiGG, VMH, KEGG or MetaCyc, so a group may be only a fragment of its pathway.

reaction | equation | compartment | EC | gene rule | PMID
Galactosyltransferase LPS O antigen biosynthesis | Undecaprenyl phosphate + UDPgalactose -> UMP + Undecaprenyl-diphosphate-galactose | cytosol | - | - | -
Rhamnosyl transferase LPS O antigen biosynthesis | DTDP-L-rhamnose + Undecaprenyl-diphosphate-galactose -> DTDP + H+ + Undecaprenyl-diphosphate-galactose-rhamnose | cytosol | - | - | -
Mannosyl transferase LPS O antigen biosynthesis | GDP-D-mannose + Undecaprenyl-diphosphate-galactose-rhamnose -> GDP + H+ + Undecaprenyl-diphosphate-galactose-rhamnose-mannose | cytosol | - | - | -
Abequosyl transferase LPS O antigen biosynthesis | Undecaprenyl-diphosphate-galactose-rhamnose-mannose + CDP-abequose -> CDP + H+ + Undecaprenyl diphosphate galactose-rhamnose-mannose-abequose | cytosol | - | - | -

Subsystem: Lipopolysaccharide Biosynthesis / Recycling